Pathway: Biosynthesis of unsaturated fatty acids - Notechis scutatus (mainland tiger snake)
KEGG pathway nss01040
Organism: Notechis scutatus (mainland tiger snake) (Eukaryotes > Animals > Reptiles > Squamata)
The steps and any description are KEGG's general ones. This genome's genes are matched to them by orthology.
Class: Metabolism > Lipid metabolism

[beta-Oxidation, peroxisome, VLCFA (module M00861, complete in this genome)]
(1) (6Z,9Z,12Z,15Z,18Z,21Z)-Tetracosahexaenoyl-CoA => (2E,6Z,9Z,12Z,15Z,18Z,21Z)-Tetracosaheptaenoyl-CoA. (6Z,9Z,12Z,15Z,18Z,21Z)-Tetracosahexaenoyl-CoA + Oxygen <=> (2E,6Z,9Z,12Z,15Z,18Z,21Z)-Tetracosaheptaenoyl-CoA + Hydrogen peroxide (R07934, EC 1.3.3.6). Catalysed by acyl-CoA oxidase: ACOX3 (113427222), ACOX1 (113412086).
(2) (2E,6Z,9Z,12Z,15Z,18Z,21Z)-Tetracosaheptaenoyl-CoA => (3R,6Z,9Z,12Z,15Z,18Z,21Z)-3-Hydroxytetracosahexaenoyl-CoA. (3R,6Z,9Z,12Z,15Z,18Z,21Z)-3-Hydroxytetracosahexaenoyl-CoA <=> (2E,6Z,9Z,12Z,15Z,18Z,21Z)-Tetracosaheptaenoyl-CoA + H2O (R07935, EC 4.2.1.119). Catalysed by (3R)-3-hydroxyacyl-CoA dehydrogenase / 3a,7a,12a-trihydroxy-5b-cholest-24-enoyl-CoA hydratase / enoyl-CoA hydratase 2: HSD17B4 (113415957).
(3) (3R,6Z,9Z,12Z,15Z,18Z,21Z)-3-Hydroxytetracosahexaenoyl-CoA => (6Z,9Z,12Z,15Z,18Z,21Z)-3-Oxotetracosahexaenoyl-CoA. (3R,6Z,9Z,12Z,15Z,18Z,21Z)-3-Hydroxytetracosahexaenoyl-CoA + NAD+ <=> (6Z,9Z,12Z,15Z,18Z,21Z)-3-Oxotetracosahexaenoyl-CoA + NADH + H+ (R07936, EC 1.1.1.-). Catalysed by (3R)-3-hydroxyacyl-CoA dehydrogenase / 3a,7a,12a-trihydroxy-5b-cholest-24-enoyl-CoA hydratase / enoyl-CoA hydratase 2: HSD17B4.
(4) (6Z,9Z,12Z,15Z,18Z,21Z)-3-Oxotetracosahexaenoyl-CoA => (4Z,7Z,10Z,13Z,16Z,19Z)-Docosahexaenoyl-CoA. (4Z,7Z,10Z,13Z,16Z,19Z)-Docosahexaenoyl-CoA + Acetyl-CoA <=> CoA + (6Z,9Z,12Z,15Z,18Z,21Z)-3-Oxotetracosahexaenoyl-CoA (R07937, EC 2.3.1.16, 2.3.1.176). Catalysed by acetyl-CoA acyltransferase 1: ACAA1 (113419505); sterol carrier protein 2: SCP2 (113411026).
(5) New starting compound: (6Z,9Z,12Z,15Z,18Z)-Tetracosapentaenoyl-CoA => (2E,6Z,9Z,12Z,15Z,18Z)-Tetracosahexaenoyl-CoA. (6Z,9Z,12Z,15Z,18Z)-Tetracosapentaenoyl-CoA + Oxygen <=> (2E,6Z,9Z,12Z,15Z,18Z)-Tetracosahexaenoyl-CoA + Hydrogen peroxide (R07950, EC 1.3.3.6). Catalysed by acyl-CoA oxidase: ACOX3, ACOX1.
(6) (2E,6Z,9Z,12Z,15Z,18Z)-Tetracosahexaenoyl-CoA => (3R,6Z,9Z,12Z,15Z,18Z)-3-Hydroxytetracosapentaenoyl-CoA. (3R,6Z,9Z,12Z,15Z,18Z)-3-Hydroxytetracosapentaenoyl-CoA <=> (2E,6Z,9Z,12Z,15Z,18Z)-Tetracosahexaenoyl-CoA + H2O (R07951, EC 4.2.1.119). Catalysed by (3R)-3-hydroxyacyl-CoA dehydrogenase / 3a,7a,12a-trihydroxy-5b-cholest-24-enoyl-CoA hydratase / enoyl-CoA hydratase 2: HSD17B4.
(7) (3R,6Z,9Z,12Z,15Z,18Z)-3-Hydroxytetracosapentaenoyl-CoA => (6Z,9Z,12Z,15Z,18Z)-3-Oxotetracosapentaenoyl-CoA. (3R,6Z,9Z,12Z,15Z,18Z)-3-Hydroxytetracosapentaenoyl-CoA + NAD+ <=> (6Z,9Z,12Z,15Z,18Z)-3-Oxotetracosapentaenoyl-CoA + NADH + H+ (R07952, EC 1.1.1.-). Catalysed by (3R)-3-hydroxyacyl-CoA dehydrogenase / 3a,7a,12a-trihydroxy-5b-cholest-24-enoyl-CoA hydratase / enoyl-CoA hydratase 2: HSD17B4.
(8) (6Z,9Z,12Z,15Z,18Z)-3-Oxotetracosapentaenoyl-CoA => (4Z,7Z,10Z,13Z,16Z)-Docosapentaenoyl-CoA. (4Z,7Z,10Z,13Z,16Z)-Docosapentaenoyl-CoA + Acetyl-CoA <=> CoA + (6Z,9Z,12Z,15Z,18Z)-3-Oxotetracosapentaenoyl-CoA (R07953, EC 2.3.1.16, 2.3.1.176). Catalysed by acetyl-CoA acyltransferase 1: ACAA1; sterol carrier protein 2: SCP2.

[Further reactions]
* (4Z,7Z,10Z,13Z,16Z,19Z)-Docosahexaenoyl-CoA => (4Z,7Z,10Z,13Z,16Z,19Z)-Docosahexaenoic acid. (4Z,7Z,10Z,13Z,16Z,19Z)-Docosahexaenoyl-CoA + H2O <=> CoA + (4Z,7Z,10Z,13Z,16Z,19Z)-Docosahexaenoic acid (R08180, EC 3.1.2.2). Catalysed by acyl-coenzyme A thioesterase 1/2/4: 113414272, 113414273, 113410155.
* Palmitoyl-CoA => Hexadecanoic acid. Palmitoyl-CoA + H2O <=> CoA + Hexadecanoic acid (R01274, EC 3.1.2.2). Catalysed by acyl-coenzyme A thioesterase 1/2/4: 113414272, 113414273, 113410155; acyl-coenzyme A thioesterase 7: ACOT7 (113423996).
* Palmitoyl-CoA => 3-Oxostearoyl-CoA + CO2 + CoA. Malonyl-CoA + Palmitoyl-CoA <=> 3-Oxostearoyl-CoA + CoA + CO2 (R07758, EC 2.3.1.199). Catalysed by elongation of very long chain fatty acids protein 6: ELOVL6 (113412839).
* 3-Oxostearoyl-CoA + NADPH + H+ => NADP+ + 3-Hydroxyoctadecanoyl-CoA. 3-Oxostearoyl-CoA + NADPH + H+ <=> 3-Hydroxyoctadecanoyl-CoA + NADP+ (R07759, EC 1.1.1.330). Catalysed by 17beta-estradiol 17-dehydrogenase / very-long-chain 3-oxoacyl-CoA reductase: HSD17B12 (113410225).
* 3-Hydroxyoctadecanoyl-CoA => (2E)-Octadecenoyl-CoA. 3-Hydroxyoctadecanoyl-CoA <=> (2E)-Octadecenoyl-CoA + H2O (R07760, EC 4.2.1.134). Catalysed by very-long-chain (3R)-3-hydroxyacyl-CoA dehydratase: HACD1 (113424484), HACD4 (113420393), HACD3 (113415566), HACD2 (113410756).
* NADPH + H+ + (2E)-Octadecenoyl-CoA => Stearoyl-CoA. (2E)-Octadecenoyl-CoA + NADPH + H+ <=> Stearoyl-CoA + NADP+ (R07761, EC 1.3.1.93). Catalysed by very-long-chain enoyl-CoA reductase: 113414785, TECR (113418188).
* Stearoyl-CoA => Oleoyl-CoA. Stearoyl-CoA + 2 Ferrocytochrome b5 + Oxygen + 2 H+ <=> Oleoyl-CoA + 2 Ferricytochrome b5 + 2 H2O (R02222, EC 1.14.19.1). Catalysed by stearoyl-CoA desaturase (Delta-9 desaturase): SCD (113415394), SCD5 (113417843).
* Oleoyl-CoA => (9Z)-Octadecenoic acid. Oleoyl-CoA + H2O <=> CoA + (9Z)-Octadecenoic acid (R08176, EC 3.1.2.2). Catalysed by acyl-coenzyme A thioesterase 1/2/4: 113414272, 113414273, 113410155; acyl-coenzyme A thioesterase 7: ACOT7.
* Linoleoyl-CoA => gamma-Linolenoyl-CoA. Linoleoyl-CoA + 2 Ferrocytochrome b5 + Oxygen + 2 H+ <=> gamma-Linolenoyl-CoA + 2 Ferricytochrome b5 + 2 H2O (R03814, EC 1.14.19.3). Catalysed by acyl-CoA 6-desaturase (Delta-6 desaturase): 113424551.
* gamma-Linolenoyl-CoA => (6Z,9Z,12Z)-Octadecatrienoic acid. gamma-Linolenoyl-CoA + H2O <=> CoA + (6Z,9Z,12Z)-Octadecatrienoic acid (R08181, EC 3.1.2.2). Catalysed by acyl-coenzyme A thioesterase 1/2/4: 113414272, 113414273, 113410155; acyl-coenzyme A thioesterase 7: ACOT7.
* Linoleoyl-CoA => Linoleate. Linoleoyl-CoA + H2O <=> CoA + Linoleate (R08177, EC 3.1.2.2). Catalysed by acyl-coenzyme A thioesterase 1/2/4: 113414272, 113414273, 113410155; acyl-coenzyme A thioesterase 7: ACOT7.
* (9Z,12Z,15Z)-Octadecatrienoyl-CoA => (6Z,9Z,12Z,15Z)-Octadecatetraenoyl-CoA. (9Z,12Z,15Z)-Octadecatrienoyl-CoA + 2 Ferrocytochrome b5 + Oxygen + 2 H+ <=> (6Z,9Z,12Z,15Z)-Octadecatetraenoyl-CoA + 2 Ferricytochrome b5 + 2 H2O (R07933, EC 1.14.19.3). Catalysed by acyl-CoA 6-desaturase (Delta-6 desaturase): 113424551.
* (9Z,12Z,15Z)-Octadecatrienoyl-CoA => (9Z,12Z,15Z)-Octadecatrienoic acid. (9Z,12Z,15Z)-Octadecatrienoyl-CoA + H2O <=> CoA + (9Z,12Z,15Z)-Octadecatrienoic acid (R08178, EC 3.1.2.2). Catalysed by acyl-coenzyme A thioesterase 1/2/4: 113414272, 113414273, 113410155; acyl-coenzyme A thioesterase 7: ACOT7.
* Oleoyl-CoA => (6Z,9Z)-Octadecadienoyl-CoA. Oleoyl-CoA + 2 Ferrocytochrome b5 + Oxygen + 2 H+ <=> (6Z,9Z)-Octadecadienoyl-CoA + 2 Ferricytochrome b5 + 2 H2O (R12167, EC 1.14.19.3). Catalysed by acyl-CoA 6-desaturase (Delta-6 desaturase): 113424551.
* Stearoyl-CoA => Octadecanoic acid. Stearoyl-CoA + H2O <=> CoA + Octadecanoic acid (R08174, EC 3.1.2.2). Catalysed by acyl-coenzyme A thioesterase 1/2/4: 113414272, 113414273, 113410155; acyl-coenzyme A thioesterase 7: ACOT7.
* Eicosanoyl-CoA => Icosanoic acid. Eicosanoyl-CoA + H2O <=> CoA + Icosanoic acid (R08175, EC 3.1.2.2). Catalysed by acyl-coenzyme A thioesterase 1/2/4: 113414272, 113414273, 113410155.
* (9Z,12Z,15Z,18Z,21Z)-Tetracosapentaenoyl-CoA => (6Z,9Z,12Z,15Z,18Z,21Z)-Tetracosahexaenoyl-CoA. (9Z,12Z,15Z,18Z,21Z)-Tetracosapentaenoyl-CoA + 2 Ferrocytochrome b5 + Oxygen + 2 H+ <=> (6Z,9Z,12Z,15Z,18Z,21Z)-Tetracosahexaenoyl-CoA + 2 Ferricytochrome b5 + 2 H2O (R11110, EC 1.14.19.3). Catalysed by acyl-CoA 6-desaturase (Delta-6 desaturase): 113424551.
* (9Z,12Z,15Z,18Z)-Tetracosatetraenoyl-CoA => (6Z,9Z,12Z,15Z,18Z)-Tetracosapentaenoyl-CoA. (9Z,12Z,15Z,18Z)-Tetracosatetraenoyl-CoA + 2 Ferrocytochrome b5 + Oxygen + 2 H+ <=> (6Z,9Z,12Z,15Z,18Z)-Tetracosapentaenoyl-CoA + 2 Ferricytochrome b5 + 2 H2O (R11111, EC 1.14.19.3). Catalysed by acyl-CoA 6-desaturase (Delta-6 desaturase): 113424551.
* Icosenoyl-CoA => (8Z,11Z)-Icosadienoyl-CoA. Icosenoyl-CoA + 2 Ferrocytochrome b5 + Oxygen + 2 H+ <=> (8Z,11Z)-Icosadienoyl-CoA + 2 Ferricytochrome b5 + 2 H2O (R12168, EC 1.14.19.3). Catalysed by acyl-CoA 6-desaturase (Delta-6 desaturase): 113424551.
* (8Z,11Z)-Icosadienoyl-CoA => (5Z,8Z,11Z)-Icosatrienoyl-CoA. (8Z,11Z)-Icosadienoyl-CoA + 2 Ferrocytochrome b5 + Oxygen + 2 H+ <=> (5Z,8Z,11Z)-Icosatrienoyl-CoA + 2 Ferricytochrome b5 + 2 H2O (R12169, EC 1.14.19.44). Catalysed by acyl-CoA (8-3)-desaturase (Delta-5 desaturase): 113424550, 113421941, 113421942, 113421943.
* (11Z,14Z,17Z)-Icosatrienoyl-CoA => (8Z,11Z,14Z,17Z)-Icosatetraenoyl-CoA. (11Z,14Z,17Z)-Icosatrienoyl-CoA + 2 Ferrocytochrome b5 + Oxygen + 2 H+ <=> (8Z,11Z,14Z,17Z)-Icosatetraenoyl-CoA + 2 Ferricytochrome b5 + 2 H2O (R12170, EC 1.14.19.3). Catalysed by acyl-CoA 6-desaturase (Delta-6 desaturase): 113424551.
* (8Z,11Z,14Z,17Z)-Icosatetraenoyl-CoA => (5Z,8Z,11Z,14Z,17Z)-Icosapentaenoyl-CoA. (8Z,11Z,14Z,17Z)-Icosatetraenoyl-CoA + 2 Ferrocytochrome b5 + Oxygen + 2 H+ <=> (5Z,8Z,11Z,14Z,17Z)-Icosapentaenoyl-CoA + 2 Ferricytochrome b5 + 2 H2O (R11060, EC 1.14.19.44). Catalysed by acyl-CoA (8-3)-desaturase (Delta-5 desaturase): 113424550, 113421941, 113421942, 113421943.
* (5Z,8Z,11Z,14Z,17Z)-Icosapentaenoyl-CoA => (5Z,8Z,11Z,14Z,17Z)-Icosapentaenoic acid. (5Z,8Z,11Z,14Z,17Z)-Icosapentaenoyl-CoA + H2O <=> CoA + (5Z,8Z,11Z,14Z,17Z)-Icosapentaenoic acid (R08179, EC 3.1.2.2). Catalysed by acyl-coenzyme A thioesterase 1/2/4: 113414272, 113414273, 113410155.
* (11Z,14Z)-Icosadienoyl-CoA => 8,11,14-Eicosatrienoyl-CoA. (11Z,14Z)-Icosadienoyl-CoA + 2 Ferrocytochrome b5 + Oxygen + 2 H+ <=> 8,11,14-Eicosatrienoyl-CoA + 2 Ferricytochrome b5 + 2 H2O (R12171, EC 1.14.19.3). Catalysed by acyl-CoA 6-desaturase (Delta-6 desaturase): 113424551.
* 8,11,14-Eicosatrienoyl-CoA => Dihomo-gamma-linolenate. 8,11,14-Eicosatrienoyl-CoA + H2O <=> CoA + Dihomo-gamma-linolenate (R08182, EC 3.1.2.2). Catalysed by acyl-coenzyme A thioesterase 1/2/4: 113414272, 113414273, 113410155.
* 8,11,14-Eicosatrienoyl-CoA => Arachidonyl-CoA. 8,11,14-Eicosatrienoyl-CoA + 2 Ferrocytochrome b5 + Oxygen + 2 H+ <=> Arachidonyl-CoA + 2 Ferricytochrome b5 + 2 H2O (R11059, EC 1.14.19.44). Catalysed by acyl-CoA (8-3)-desaturase (Delta-5 desaturase): 113424550, 113421941, 113421942, 113421943.
* Arachidonyl-CoA => Arachidonate. Arachidonyl-CoA + H2O <=> CoA + Arachidonate (R08183, EC 3.1.2.2). Catalysed by acyl-coenzyme A thioesterase 1/2/4: 113414272, 113414273, 113410155.
* Palmitoyl-CoA => Sapienoyl-CoA. Palmitoyl-CoA + 2 Ferrocytochrome b5 + Oxygen + 2 H+ <=> Sapienoyl-CoA + 2 Ferricytochrome b5 + 2 H2O (R12172, EC 1.14.19.3). Catalysed by acyl-CoA 6-desaturase (Delta-6 desaturase): 113424551.
* Palmitoyl-CoA => Palmitoleoyl-CoA. Palmitoyl-CoA + 2 Ferrocytochrome b5 + Oxygen + 2 H+ <=> Palmitoleoyl-CoA + 2 Ferricytochrome b5 + 2 H2O (R12173, EC 1.14.19.1). Catalysed by stearoyl-CoA desaturase (Delta-9 desaturase): SCD, SCD5.

[Other genes on the map]
* 113418838: elongation of very long chain fatty acids protein 1-like [K10247; EC 2.3.1.199]
* ELOVL1 (113418925): elongation of very long chain fatty acids protein 1-like [K10247; EC 2.3.1.199]
* ELOVL2 (113413547): elongation of very long chain fatty acids protein 2 [K10205; EC 2.3.1.199]
* ELOVL4 (113410576): elongation of very long chain fatty acids protein 4 [K10249; EC 2.3.1.199]
* ELOVL5 (113410613): elongation of very long chain fatty acids protein 5 [K10244; EC 2.3.1.199]
* ELOVL7 (113413908): elongation of very long chain fatty acids protein 7 [K10250; EC 2.3.1.199]
* BAAT (113421915): bile acid-CoA:amino acid N-acyltransferase isoform X1 [K00659; EC 2.3.1.65, 3.1.2.27, 3.1.2.2]

[Compounds on the reference map, across all species]
Palmitoyl-CoA; Arachidonate; Hexadecanoic acid; Stearoyl-CoA; Oleoyl-CoA; (9Z)-Octadecenoic acid; Oleoyl-[acyl-carrier protein]; Octadecanoic acid; Linoleate; Eicosanoyl-CoA; Linoleoyl-CoA; Arachidonyl-CoA; gamma-Linolenoyl-CoA; Dihomo-gamma-linolenate; 8,11,14-Eicosatrienoyl-CoA; Octadecanoyl-[acyl-carrier protein]; Hexadecanoyl-[acp]; Icosanoic acid; (6Z,9Z,12Z)-Octadecatrienoic acid; (9Z,12Z,15Z)-Octadecatrienoic acid; (5Z,8Z,11Z,14Z,17Z)-Icosapentaenoic acid; (4Z,7Z,10Z,13Z,16Z,19Z)-Docosahexaenoic acid; Docosanoic acid; Erucic acid; Tetracosanoic acid; (15Z)-Tetracosenoic acid; Linoleoyl-[acyl-carrier protein]; alpha-Linolenoyl-ACP; (9Z,12Z,15Z)-Octadecatrienoyl-CoA; (6Z,9Z,12Z,15Z)-Octadecatetraenoyl-CoA; (8Z,11Z,14Z,17Z)-Icosatetraenoyl-CoA; (5Z,8Z,11Z,14Z,17Z)-Icosapentaenoyl-CoA; (7Z,10Z,13Z,16Z,19Z)-Docosapentaenoyl-CoA; (9Z,12Z,15Z,18Z,21Z)-Tetracosapentaenoyl-CoA; (6Z,9Z,12Z,15Z,18Z,21Z)-Tetracosahexaenoyl-CoA; (4Z,7Z,10Z,13Z,16Z,19Z)-Docosahexaenoyl-CoA; (7Z,10Z,13Z,16Z)-Docosatetraenoyl-CoA; (9Z,12Z,15Z,18Z)-Tetracosatetraenoyl-CoA; (6Z,9Z,12Z,15Z,18Z)-Tetracosapentaenoyl-CoA; (4Z,7Z,10Z,13Z,16Z)-Docosapentaenoyl-CoA; (11Z,14Z,17Z)-Icosatrienoyl-CoA; (11Z,14Z)-Icosadienoyl-CoA; (7Z,10Z,13Z,16Z,19Z)-Docosapentaenoic acid; Icosatrienoic acid; Icosadienoic acid; Icosenoic acid; Adrenic acid; Docosanoyl-CoA; Tetracosanoyl-CoA; Icosenoyl-CoA; Docosenoyl-CoA; Tetracosenoyl-CoA; (13Z,16Z)-Docosadienoic acid; (13Z,16Z)-Docosadienoyl-CoA; Ximenoyl-CoA; Palmitoleoyl-CoA; Cerotoyl-CoA; Montanoyl-CoA; (6Z,9Z)-Octadecadienoyl-CoA; (8Z,11Z)-Icosadienoyl-CoA; (5Z,8Z,11Z)-Icosatrienoyl-CoA; (7Z,10Z,13Z)-Docosatrienoyl-CoA; Sapienoyl-CoA; cis-Vaccenoyl-CoA; Paullinoyl-CoA; (11Z,14Z,17Z,20Z,23Z)-Hexacosapentaenoyl-CoA; (13Z,16Z,19Z,22Z,25Z)-Octacosapentaenoyl-CoA; (8Z,11Z,14Z,17Z,20Z,23Z)-Hexacosahexaenoyl-CoA; (10Z,13Z,16Z,19Z,22Z,25Z)-Octacosahexaenoyl-CoA; (11Z,14Z,17Z,20Z)-Hexacosatetraenoyl-CoA; (13Z,16Z,19Z,22Z)-Octacosatetraenoyl-CoA; (8Z,11Z,14Z,17Z,20Z)-Hexacosapentaenoyl-CoA; (10Z,13Z,16Z,19Z,22Z)-Octacosapentaenoyl-CoA; (6Z,9Z)-Hexadecadienoyl-CoA

[Modules complete in this genome]
* Fatty acid elongation in endoplasmic reticulum (M00415)
* beta-Oxidation, peroxisome, VLCFA (M00861)
